Organism: Prunus mume
Source: PlantRegMap
Method: promoter scan with the factor's binding motif, no further support

Genes with the motif in their promoter (216):
LOC103318751, LOC103318752, LOC103318901, LOC103319134, LOC103319283, LOC103319322, LOC103319328, LOC103319402, LOC103319544, LOC103319568, LOC103319643, LOC103319670, LOC103319922, LOC103319945, LOC103320007, LOC103320008, LOC103320069, LOC103320127, LOC103320210, LOC103320217, LOC103320268, LOC103320488, LOC103320641, LOC103320642, LOC103320822,
LOC103320846, LOC103320953, LOC103320968, LOC103321308, LOC103321309, LOC103321478, LOC103321519, LOC103321521, LOC103321593, LOC103321791, LOC103321803, LOC103322028, LOC103322181, LOC103322186, LOC103322360, LOC103322759, LOC103322796, LOC103322944, LOC103323060, LOC103323114, LOC103323194, LOC103323236, LOC103323313, LOC103323471, LOC103323478,
LOC103323618, LOC103323673, LOC103323849, LOC103323858, LOC103323859, LOC103323965, LOC103324039, LOC103324088, LOC103324254, LOC103324601, LOC103324639, LOC103324716, LOC103324922, LOC103324943, LOC103325023, LOC103325063, LOC103325085, LOC103325107, LOC103325125, LOC103325126, LOC103325271, LOC103325317, LOC103325502, LOC103326238, LOC103326329,
LOC103326732, LOC103326865, LOC103326932, LOC103326989, LOC103327056, LOC103327355, LOC103327401, LOC103327509, LOC103327792, LOC103327809, LOC103328005, LOC103328009, LOC103328169, LOC103328627, LOC103328704, LOC103328760, LOC103328838, LOC103328870, LOC103328928, LOC103329291, LOC103329466, LOC103329533, LOC103329658, LOC103329696, LOC103329849,
LOC103330342, LOC103330357, LOC103330494, LOC103330638, LOC103330807, LOC103331215, LOC103331234, LOC103331251, LOC103331452, LOC103331748, LOC103331859, LOC103331935, LOC103332069, LOC103332083, LOC103332196, LOC103332202, LOC103332635, LOC103332903, LOC103332981, LOC103333133, LOC103333370, LOC103333444, LOC103333454, LOC103333549, LOC103333751,
LOC103333839, LOC103334230, LOC103334262, LOC103334299, LOC103334765, LOC103334966, LOC103334996, LOC103335085, LOC103335297, LOC103335356, LOC103336112, LOC103336208, LOC103336384, LOC103336434, LOC103336834, LOC103336871, LOC103337083, LOC103337294, LOC103337548, LOC103337714, LOC103337803, LOC103337819, LOC103337938, LOC103338110, LOC103338289,
LOC103338364, LOC103338399, LOC103338463, LOC103338466, LOC103338670, LOC103338874, LOC103339142, LOC103339151, LOC103339167, LOC103339214, LOC103339284, LOC103339408, LOC103339411, LOC103339434, LOC103339462, LOC103339518, LOC103339718, LOC103339848, LOC103340005, LOC103340031, LOC103340133, LOC103340141, LOC103340234, LOC103340293, LOC103340504,
LOC103340531, LOC103340677, LOC103340810, LOC103340878, LOC103340889, LOC103340997, LOC103341087, LOC103341169, LOC103341170, LOC103341207, LOC103341732, LOC103341867, LOC103341936, LOC103341958, LOC103342008, LOC103342040, LOC103342329, LOC103342472, LOC103342723, LOC103343450, LOC103343488, LOC103343632, LOC103343659, LOC103343749, LOC103344349,
LOC103344392, LOC103344486, LOC103344633, LOC103344703, LOC107880066, LOC107880521, LOC107880654, LOC107880932, LOC107881159, LOC107881199, LOC107881335, LOC107881610, LOC107881727, LOC107881754, LOC107881995, TRNAA-UGC

Regulon: LOC103320378 targets
Product: transcription factor MYB44-like
